HLA-DOA: predicted functional interactions
Reactome functional interaction network. Organism: Homo sapiens.

HLA-DOA has a predicted functional interaction (classifier score) with CIITA (0.89).